Organism: Vanilla planifolia
Source: MapMan bin assignment (PLAZA 5.0)

Genes assigned to this bin (1):
- HPP92_022787

MapMan bin: RNA processing > pre-mRNA splicing > U6-associated LSm accessory ribonucleoprotein complex > component LSm7
Identifier: 16.2.3.7
Parent bin: RNA processing > pre-mRNA splicing > U6-associated LSm accessory ribonucleoprotein complex
